Lipopolysaccharide Biosynthesis / Recycling in Pseudomonas psychrotolerans PRS08 11306
Subsystem of EMBL GEMs Pseudomonas psychrotolerans PRS08 11306, a genome-scale metabolic model of Pseudomonas psychrotolerans PRS08 11306. It holds 44 reactions and 33 genes.
The model file names no subsystems; reactions are grouped by the subsystem or pathway that their identifiers have in BiGG, VMH, KEGG or MetaCyc, so a group may be only a fragment of its pathway.

reaction | equation | compartment | EC | gene rule | PMID
KDOPS: 3-deoxy -D-manno-octulosonic -acid 8-phosphate synthase | D-Arabinose 5-phosphate + H2O + Phosphoenolpyruvate → 3-Deoxy-D-manno-octulosonate 8-phosphate + Phosphate | cytosol | 2.5.1.55 | WP_058761998.1 | -
KDOPP: 3-deoxy-manno-octulosonate-8-phosphatase | H2O + 3-Deoxy-D-manno-octulosonate 8-phosphate → 3-Deoxy-D-manno-2-octulosonate + Phosphate | cytosol | 3.1.3.45 | - | -
KDOCT2: 3-deoxy-manno-octulosonate cytidylyltransferase | CTP + 3-Deoxy-D-manno-2-octulosonate → CMP-3-deoxy-D-manno-octulosonate + Diphosphate | cytosol | 2.7.7.38 | WP_074528412.1 | -
MOAT: 3-deoxy-D-manno-octulosonic acid transferase | CMP-3-deoxy-D-manno-octulosonate + 2,3,2'3'-Tetrakis(beta-hydroxymyristoyl)-D-glucosaminyl-1,6-beta-D-glucosamine 1,4'-bisphosphate → CMP + H+ + KDO-lipid IV(A) | cytosol | 2.4.99.12 | WP_074528491.1 | -
MOAT2: 3-deoxy-D-manno-octulosonic acid transferase | CMP-3-deoxy-D-manno-octulosonate + KDO-lipid IV(A) → CMP + H+ + KDO(2)-lipid IV(A) | cytosol | 2.4.99.13 | WP_074528491.1 | -
EDTXS1: Endotoxin Synthesis (lauroyl transferase) | Dodecanoyl-ACP (n-C12:0ACP) + KDO(2)-lipid IV(A) → Acyl carrier protein + KDO(2)-lipid IV(A) with laurate | cytosol | 2.3.1.241 | WP_074527637.1 | -
UAGAAT: UDP-N-acetylglucosamine acyltransferase | (R)-3-Hydroxytetradecanoyl-[acyl-carrier protein] + UDP-N-acetyl-D-glucosamine ⇌ Acyl carrier protein + UDP-3-O-(3-hydroxytetradecanoyl)-N-acetylglucosamine | cytosol | 2.3.1.129 | WP_058761991.1 or (acpP [WP_007160597_1] and WP_058761991.1) | -
UHGADA: UDP-3-O-acetylglucosamine deacetylase | H2O + UDP-3-O-(3-hydroxytetradecanoyl)-N-acetylglucosamine → Acetate + UDP-3-O-(3-hydroxytetradecanoyl)-D-glucosamine | cytosol | 3.5.1.108 | WP_058763626.1 | -
U23GAAT: UDP-3-O-(3-hydroxymyristoyl)glucosamine acyltransferase | (R)-3-Hydroxytetradecanoyl-[acyl-carrier protein] + UDP-3-O-(3-hydroxytetradecanoyl)-D-glucosamine → Acyl carrier protein + H+ + UDP-2,3-bis(3-hydroxytetradecanoyl)glucosamine | cytosol | 2.3.1.191 | WP_058761989.1 | -
LPADSS: Lipid A disaccaride synthase | 2,3-Bis(3-hydroxytetradecanoyl)-beta-D-glucosaminyl 1-phosphate + UDP-2,3-bis(3-hydroxytetradecanoyl)glucosamine → H+ + Lipid A Disaccharide + UDP | cytosol | 2.4.1.182 | WP_074529532.1 | -
TDSK: Tetraacyldisaccharide 4'kinase | ATP + Lipid A Disaccharide → ADP + H+ + 2,3,2'3'-Tetrakis(beta-hydroxymyristoyl)-D-glucosaminyl-1,6-beta-D-glucosamine 1,4'-bisphosphate | cytosol | 2.7.1.130 | WP_074528413.1 | -
USHD: UDP-sugar hydrolase | H2O + UDP-2,3-bis(3-hydroxytetradecanoyl)glucosamine → 2 H+ + 2,3-Bis(3-hydroxytetradecanoyl)-beta-D-glucosaminyl 1-phosphate + UMP | cytosol | 3.6.1.54 | WP_074528105.1 | -
EDTXS2: Endotoxin Synthesis (myristoyl transferase) | KDO(2)-lipid IV(A) with laurate + Myristoyl-ACP (n-C14:0ACP) → Acyl carrier protein + KDO(2)-lipid (A) | cytosol | 2.3.1.243 | - | -
HEPT1: Heptosyltransferase I (LPS core synthesis) | ADP-L-glycero-D-manno-heptose + KDO(2)-lipid (A) → ADP + H+ + Heptosyl-kdo2-lipidA | cytosol | 2.4 | WP_058768268.1 | -
HEPT2: Heptosyltransferase II (LPS core synthesis) | ADP-L-glycero-D-manno-heptose + Heptosyl-kdo2-lipidA → ADP + H+ + Heptosyl-heptosyl-kdo2-lipidA | cytosol | 2 | WP_074529375.1 | -
HEPK1: LPS heptose kinase I (LPS core synthesis) | ATP + Heptosyl-heptosyl-kdo2-lipidA → ADP + H+ + Phospho-heptosyl-heptosyl-kdo2-lipidA | cytosol | - | WP_074529377.1 | -
HEPT3: Heptosyltransferase III (LPS core synthesis) | ADP-L-glycero-D-manno-heptose + Phospho-heptosyl-heptosyl-kdo2-lipidA → ADP + H+ + Heptosyl-phospho-heptosyl-heptosyl-kdo2-lipidA | cytosol | - | - | -
HEPK2: LPS heptose kinase II (LPS core synthesis) | ATP + Heptosyl-phospho-heptosyl-heptosyl-kdo2-lipidA → ADP + H+ + Phospho-heptosyl-phospho-heptosyl-heptosyl-kdo2-lipidA | cytosol | - | - | -
MOAT3C: 3-deoxy-D-manno-octulosonic acid transferase III (LPS core biosynthesis) | CMP-3-deoxy-D-manno-octulosonate + Phospho-heptosyl-phospho-heptosyl-heptosyl-kdo2-lipidA → CMP + H+ + Kdo-phospho-heptosyl-phospho-heptosyl-heptosyl-kdo2-lipidA | cytosol | - | WP_074529635.1 | -
RHAT1: Rhamnosyltransferase I (LPS core biosynthesis) | DTDP-L-rhamnose + Kdo-phospho-heptosyl-phospho-heptosyl-heptosyl-kdo2-lipidA → DTDP + H+ + Inner core oligosaccharide lipid A (E coli) | cytosol | - | - | -
GLCTR1: Glucosyltransferase I (LPS core synthesis) | Inner core oligosaccharide lipid A (E coli) + UDPglucose → Glucosyl-inner core oligosaccharide lipid A + H+ + UDP | cytosol | - | WP_074529376.1 | -
GALT1: Galactosyltransferase I (LPS core synthesis) | Glucosyl-inner core oligosaccharide lipid A + UDPglucose → Galactosyl-glucosyl-inner core oligosaccharide lipid A + H+ + UDP | cytosol | - | - | -
GLCTR2: Glucosyltransferase II (LPS core synthesis) | Galactosyl-glucosyl-inner core oligosaccharide lipid A + UDPglucose → Glucosyl-galactosyl-glucosyl-inner core oligosaccharide lipid A + H+ + UDP | cytosol | - | - | -
GLCTR3: Glucosyltransferase III (LPS core synthesis) | Glucosyl-galactosyl-glucosyl-inner core oligosaccharide lipid A + UDPglucose → Glucosyl-glucosyl-galactosyl-glucosyl-inner core oligosaccharide lipid A + H+ + UDP | cytosol | - | - | -
HEPT4: Heptosyltransferase IV (LPS core synthesis) | ADP-L-glycero-D-manno-heptose + Glucosyl-glucosyl-galactosyl-glucosyl-inner core oligosaccharide lipid A → ADP + Core oligosaccharide lipid A + H+ | cytosol | 2.4.1.56 | - | -
COLIPAabcpp: Core oligosaccharide lipid A transport via ABC system (periplasm) | ATP [cytosol] + Core oligosaccharide lipid A [cytosol] + H2O [cytosol] → ADP [cytosol] + H+ [cytosol] + Phosphate [cytosol] + Core oligosaccharide lipid A [periplasm] | several | - | WP_074527665.1 or WP_074528496.1 | -
LA4NTpp: 4-amino-4-deoxy-L-arabinotransferase (LPS lipid A modification, periplasmic face of membrane)) | Core oligosaccharide lipid A + Undecaprenyl phosphate-4-amino-4-deoxy-L-arabinose → 4-Amino-4-deoxy-L-arabinose modified core oligosaccharide lipid A + Undecaprenyl phosphate | periplasm | - | WP_058766483.1 or WP_074529075.1 | -
ACOLIPAtex: Arabinose modified core oligosaccharide lipid A transport via vector (periplasm to extracellular) | 4-Amino-4-deoxy-L-arabinose modified core oligosaccharide lipid A [periplasm] → 4-Amino-4-deoxy-L-arabinose modified core oligosaccharide lipid A [extracellular space] | several | - | - | -
UDCPPtppi: Undecaprenyl phosphate transport (cytoplasm to periplasm) | Undecaprenyl phosphate [periplasm] → Undecaprenyl phosphate [cytosol] | several | - | - | -
UPLA4FNT: Undecaprenyl phosphate-L-Ara4FN transferase | Undecaprenyl phosphate + Uridine 5''-diphospho-{beta}-4-deoxy-4-formamido-L-arabinose → Undecaprenyl phosphate-4-amino-4-formyl-L-arabinose + UDP | cytosol | - | WP_058760451.1 or WP_058793238.1 | -
UPLA4FNF: Undecaprenyl phosphate-L-Ara4FN formylase | H2O + Undecaprenyl phosphate-4-amino-4-formyl-L-arabinose → Formate + Undecaprenyl phosphate-4-amino-4-deoxy-L-arabinose | cytosol | - | WP_099049429.1 | -
ULA4Ntppi: Transport (cytoplasm to periplasm) | Undecaprenyl phosphate-4-amino-4-deoxy-L-arabinose [cytosol] → Undecaprenyl phosphate-4-amino-4-deoxy-L-arabinose [periplasm] | several | - | WP_058760447.1 and WP_058760448.1 | -
LIPAabcpp: Lipid A transport via ABC system (periplasm) | ATP [cytosol] + H2O [cytosol] + KDO(2)-lipid (A) [cytosol] → ADP [cytosol] + H+ [cytosol] + Phosphate [cytosol] + KDO(2)-lipid (A) [periplasm] | several | - | WP_074528496.1 | -
PETNT161pp: Phosphoethanolamine transferase (c-C16:1) | KDO(2)-lipid (A) + Phosphatidylethanolamine (dihexadec-9enoyl, n-C16:1) → 1,2-Diacyl-sn-glycerol (dihexadec-9-enoyl, n-C16:1) + Phosphoethanolamine KDO(2)-lipid (A) | periplasm | - | WP_074528557.1 | -
ENLIPAtex: Phosphoethanolamine lipid A transport via vector (periplasm to extracellular) | Phosphoethanolamine KDO(2)-lipid (A) [periplasm] → Phosphoethanolamine KDO(2)-lipid (A) [extracellular space] | several | - | - | -
PETNT181pp: Phosphoethanolamine transferase (c-C16:1) | KDO(2)-lipid (A) + Phosphatidylethanolamine (dioctadec-11-enoyl, n-C18:1) → 1,2-Diacyl-sn-glycerol (dioctadec-11-enoyl, n-C18:1) + Phosphoethanolamine KDO(2)-lipid (A) | periplasm | - | WP_074528557.1 | -
S7PI: Sedoheptulose 7-phosphate isomerase | Sedoheptulose 7-phosphate → D-Glycero-D-manno-heptose 7-phosphate | cytosol | 5.3.1.28 | WP_058761386.1 or WP_058763660.1 | -
GMHEPK: D-glycero-D-manno-heptose 7-phosphate kinase | ATP + D-Glycero-D-manno-heptose 7-phosphate → ADP + D-Glycero-D-manno-heptose 1,7-bisphosphate + H+ | cytosol | - | WP_058765260.1 | -
GMHEPPA: D-glycero-D-manno-heptose 1,7-bisphosphate phosphatase | D-Glycero-D-manno-heptose 1,7-bisphosphate + H2O → D-Glycero-D-manno-heptose 1-phosphate + Phosphate | cytosol | - | WP_058774472.1 | -
GMHEPAT: D-glycero-D-manno-hepose 1-phosphate adenyltransferase | ATP + D-Glycero-D-manno-heptose 1-phosphate + H+ → ADP-D-glycero-D-manno-heptose + Diphosphate | cytosol | 2.7.7.70 | WP_058765260.1 | -
AGMHE: ADP-D-glycero-D-manno-heptose epimerase | ADP-D-glycero-D-manno-heptose → ADP-L-glycero-D-manno-heptose | cytosol | 5.1.3.20 | - | -
UDPGDC: UDP-glucuronate C-4'' decarboxylase | NAD+ + UDP-D-glucuronate → CO2 + NADH + UDP-4-keto-pyranose | cytosol | 1.1.1.305 | WP_099049472.1 | -
UDPKAAT: UDP-4''-ketopentose:UDP-4-amino-4-deoxy-L-arabinose aminotransferase | L-Glutamate + UDP-4-keto-pyranose ⇌ 2-Oxoglutarate + Uridine 5''-diphospho-{beta}-4-deoxy-4-amino-L-arabinose | cytosol | 2.6.1.87 | WP_058761594.1 or WP_074529074.1 | -
ULA4NFT: UDP-L-Ara4N formyltransferase | 10-Formyltetrahydrofolate + Uridine 5''-diphospho-{beta}-4-deoxy-4-amino-L-arabinose → H+ + 5,6,7,8-Tetrahydrofolate + Uridine 5''-diphospho-{beta}-4-deoxy-4-formamido-L-arabinose | cytosol | 2.1.2.13 | WP_099049472.1 | -

Genes: WP_074527665.1, WP_074528496.1, WP_074527637.1, WP_074529376.1, WP_058765260.1, WP_058774472.1, WP_074529377.1, WP_058768268.1, WP_074529375.1, WP_074528412.1, WP_058761998.1, WP_058766483.1, WP_074529075.1, WP_074529532.1, WP_074528491.1, WP_074529635.1, WP_074528557.1, WP_058761386.1, WP_058763660.1, WP_074528413.1, WP_058761989.1, WP_058761991.1, acpP, WP_099049472.1, WP_058761594.1, WP_074529074.1, WP_058763626.1, WP_058760447.1, WP_058760448.1, WP_099049429.1, WP_058760451.1, WP_058793238.1, WP_074528105.1